# Fatty acid degradation - Limnohabitans sp. 63ED37-2
KEGG pathway lih00071
Organism: Limnohabitans sp. 63ED37-2 (Prokaryotes > Bacteria > Betaproteobacteria > Limnohabitans)
Derived from the reference map by orthology, which does not show that the pathway is active here.
Class: Metabolism > Lipid metabolism

beta-Oxidation (module M00087, complete in this genome):
1. Palmitoyl-CoA => trans-Hexadec-2-enoyl-CoA. Palmitoyl-CoA + FAD <=> trans-Hexadec-2-enoyl-CoA + FADH2 (R01279, EC 1.3.8.7, 1.3.8.8). Catalysed by acyl-CoA dehydrogenase: acdA_2 (L63ED372_00595), acdA_4 (L63ED372_01311), bbsG_1 (L63ED372_01672), bbsG_2 (L63ED372_02307), mmgC_7 (L63ED372_02960); long-chain-acyl-CoA dehydrogenase: mmgC_2 (L63ED372_00603), mmgC_9 (L63ED372_02972).
2. trans-Hexadec-2-enoyl-CoA <=> (S)-3-Hydroxyhexadecanoyl-CoA. (S)-3-Hydroxyhexadecanoyl-CoA <=> trans-Hexadec-2-enoyl-CoA + H2O (R04738, EC 4.2.1.17). Catalysed by 3-hydroxyacyl-CoA dehydrogenase / enoyl-CoA hydratase / 3-hydroxybutyryl-CoA epimerase: fadB_1 (L63ED372_00605).
3. (S)-3-Hydroxyhexadecanoyl-CoA <=> 3-Oxopalmitoyl-CoA. (S)-3-Hydroxyhexadecanoyl-CoA + NAD+ <=> 3-Oxopalmitoyl-CoA + NADH + H+ (R04737, EC 1.1.1.35). Catalysed by 3-hydroxyacyl-CoA dehydrogenase / enoyl-CoA hydratase / 3-hydroxybutyryl-CoA epimerase: fadB_1; 3-hydroxyacyl-CoA dehydrogenase: fadB_2 (L63ED372_01390).
4. 3-Oxopalmitoyl-CoA <=> Tetradecanoyl-CoA + Acetyl-CoA. Tetradecanoyl-CoA + Acetyl-CoA <=> CoA + 3-Oxopalmitoyl-CoA (R03991, EC 2.3.1.16). Catalysed by acetyl-CoA acyltransferase: fadA_2 (L63ED372_01389).
5. Tetradecanoyl-CoA => trans-Tetradec-2-enoyl-CoA. Tetradecanoyl-CoA + FAD <=> trans-Tetradec-2-enoyl-CoA + FADH2 (R03990, EC 1.3.8.7, 1.3.8.8). Catalysed by acyl-CoA dehydrogenase: acdA_2, acdA_4, bbsG_1, bbsG_2, mmgC_7; long-chain-acyl-CoA dehydrogenase: mmgC_2, mmgC_9.
6. trans-Tetradec-2-enoyl-CoA <=> (S)-3-Hydroxytetradecanoyl-CoA. (S)-3-Hydroxytetradecanoyl-CoA <=> trans-Tetradec-2-enoyl-CoA + H2O (R04740, EC 4.2.1.17). Catalysed by 3-hydroxyacyl-CoA dehydrogenase / enoyl-CoA hydratase / 3-hydroxybutyryl-CoA epimerase: fadB_1.
7. (S)-3-Hydroxytetradecanoyl-CoA <=> 3-Oxotetradecanoyl-CoA. (S)-3-Hydroxytetradecanoyl-CoA + NAD+ <=> 3-Oxotetradecanoyl-CoA + NADH (R04739, EC 1.1.1.35). Catalysed by 3-hydroxyacyl-CoA dehydrogenase / enoyl-CoA hydratase / 3-hydroxybutyryl-CoA epimerase: fadB_1; 3-hydroxyacyl-CoA dehydrogenase: fadB_2.
8. 3-Oxotetradecanoyl-CoA <=> Lauroyl-CoA + Acetyl-CoA. Lauroyl-CoA + Acetyl-CoA <=> CoA + 3-Oxotetradecanoyl-CoA (R03858, EC 2.3.1.16). Catalysed by acetyl-CoA acyltransferase: fadA_2.
9. Lauroyl-CoA => 2-trans-Dodecenoyl-CoA. Lauroyl-CoA + FAD <=> 2-trans-Dodecenoyl-CoA + FADH2 (R03857, EC 1.3.8.7, 1.3.8.8). Catalysed by acyl-CoA dehydrogenase: acdA_2, acdA_4, bbsG_1, bbsG_2, mmgC_7; long-chain-acyl-CoA dehydrogenase: mmgC_2, mmgC_9.
10. 2-trans-Dodecenoyl-CoA <=> (S)-3-Hydroxydodecanoyl-CoA. (S)-3-Hydroxydodecanoyl-CoA <=> 2-trans-Dodecenoyl-CoA + H2O (R04170, EC 4.2.1.17). Catalysed by 3-hydroxyacyl-CoA dehydrogenase / enoyl-CoA hydratase / 3-hydroxybutyryl-CoA epimerase: fadB_1.
11. (S)-3-Hydroxydodecanoyl-CoA <=> 3-Oxododecanoyl-CoA. (S)-3-Hydroxydodecanoyl-CoA + NAD+ <=> 3-Oxododecanoyl-CoA + NADH + H+ (R04741, EC 1.1.1.35). Catalysed by 3-hydroxyacyl-CoA dehydrogenase / enoyl-CoA hydratase / 3-hydroxybutyryl-CoA epimerase: fadB_1; 3-hydroxyacyl-CoA dehydrogenase: fadB_2.
12. 3-Oxododecanoyl-CoA <=> Decanoyl-CoA + Acetyl-CoA. Decanoyl-CoA + Acetyl-CoA <=> CoA + 3-Oxododecanoyl-CoA (R04742, EC 2.3.1.16). Catalysed by acetyl-CoA acyltransferase: fadA_2.
13. Decanoyl-CoA => trans-Dec-2-enoyl-CoA. Decanoyl-CoA + FAD <=> trans-Dec-2-enoyl-CoA + FADH2 (R04754, EC 1.3.8.7, 1.3.8.8). Catalysed by acyl-CoA dehydrogenase: acdA_2, acdA_4, bbsG_1, bbsG_2, mmgC_7; long-chain-acyl-CoA dehydrogenase: mmgC_2, mmgC_9.
14. trans-Dec-2-enoyl-CoA <=> (S)-Hydroxydecanoyl-CoA. (S)-Hydroxydecanoyl-CoA <=> trans-Dec-2-enoyl-CoA + H2O (R04744, EC 4.2.1.17). Catalysed by 3-hydroxyacyl-CoA dehydrogenase / enoyl-CoA hydratase / 3-hydroxybutyryl-CoA epimerase: fadB_1.
15. (S)-Hydroxydecanoyl-CoA <=> 3-Oxodecanoyl-CoA. (S)-Hydroxydecanoyl-CoA + NAD+ <=> 3-Oxodecanoyl-CoA + NADH + H+ (R04743, EC 1.1.1.35). Catalysed by 3-hydroxyacyl-CoA dehydrogenase: fadB_2.
16. 3-Oxodecanoyl-CoA <=> Octanoyl-CoA + Acetyl-CoA. Octanoyl-CoA + Acetyl-CoA <=> CoA + 3-Oxodecanoyl-CoA (R03778, EC 2.3.1.16). Catalysed by acetyl-CoA acyltransferase: fadA_2.
17. Octanoyl-CoA => trans-Oct-2-enoyl-CoA. Octanoyl-CoA + FAD <=> trans-Oct-2-enoyl-CoA + FADH2 (R03777, EC 1.3.8.7, 1.3.8.8). Catalysed by acyl-CoA dehydrogenase: acdA_2, acdA_4, bbsG_1, bbsG_2, mmgC_7; long-chain-acyl-CoA dehydrogenase: mmgC_2, mmgC_9.
18. trans-Oct-2-enoyl-CoA <=> (S)-3-Hydroxyoctanoyl-CoA. (S)-3-Hydroxyoctanoyl-CoA <=> trans-Oct-2-enoyl-CoA + H2O (R04746, EC 4.2.1.17). Catalysed by 3-hydroxyacyl-CoA dehydrogenase / enoyl-CoA hydratase / 3-hydroxybutyryl-CoA epimerase: fadB_1.
19. (S)-3-Hydroxyoctanoyl-CoA <=> 3-Oxooctanoyl-CoA. (S)-3-Hydroxyoctanoyl-CoA + NAD+ <=> 3-Oxooctanoyl-CoA + NADH + H+ (R04745, EC 1.1.1.35). Catalysed by 3-hydroxyacyl-CoA dehydrogenase / enoyl-CoA hydratase / 3-hydroxybutyryl-CoA epimerase: fadB_1; 3-hydroxyacyl-CoA dehydrogenase: fadB_2.
20. 3-Oxooctanoyl-CoA <=> Hexanoyl-CoA + Acetyl-CoA. Hexanoyl-CoA + Acetyl-CoA <=> CoA + 3-Oxooctanoyl-CoA (R04747, EC 2.3.1.16). Catalysed by acetyl-CoA acyltransferase: fadA_2.
21. Hexanoyl-CoA => trans-Hex-2-enoyl-CoA. Hexanoyl-CoA + FAD <=> trans-Hex-2-enoyl-CoA + FADH2 (R04751, EC 1.3.8.1, 1.3.8.7, 1.3.8.8). Catalysed by butyryl-CoA dehydrogenase: mmgC_10 (L63ED372_03172); acyl-CoA dehydrogenase: acdA_2, acdA_4, bbsG_1, bbsG_2, mmgC_7; long-chain-acyl-CoA dehydrogenase: mmgC_2, mmgC_9.
22. trans-Hex-2-enoyl-CoA <=> (S)-Hydroxyhexanoyl-CoA. (S)-Hydroxyhexanoyl-CoA <=> trans-Hex-2-enoyl-CoA + H2O (R04749, EC 4.2.1.17). Catalysed by 3-hydroxyacyl-CoA dehydrogenase / enoyl-CoA hydratase / 3-hydroxybutyryl-CoA epimerase: fadB_1.
23. (S)-Hydroxyhexanoyl-CoA <=> 3-Oxohexanoyl-CoA. (S)-Hydroxyhexanoyl-CoA + NAD+ <=> 3-Oxohexanoyl-CoA + NADH + H+ (R04748, EC 1.1.1.35). Catalysed by 3-hydroxyacyl-CoA dehydrogenase / enoyl-CoA hydratase / 3-hydroxybutyryl-CoA epimerase: fadB_1; 3-hydroxyacyl-CoA dehydrogenase: fadB_2.
24. 3-Oxohexanoyl-CoA <=> Butanoyl-CoA + Acetyl-CoA. Acetyl-CoA + Butanoyl-CoA <=> CoA + 3-Oxohexanoyl-CoA (R01177, EC 2.3.1.16, 2.3.1.9). Catalysed by acetyl-CoA C-acetyltransferase: fadA_1 (L63ED372_00604), bktB_1 (L63ED372_00987), bktB_2 (L63ED372_01857), phbA (L63ED372_01993), thlA (L63ED372_03170), fadA_2.
25. Butanoyl-CoA => Crotonoyl-CoA. Butanoyl-CoA + FAD <=> FADH2 + Crotonoyl-CoA (R01175, EC 1.3.8.1, 1.3.8.7). Catalysed by butyryl-CoA dehydrogenase: mmgC_10; acyl-CoA dehydrogenase: acdA_2, acdA_4, bbsG_1, bbsG_2, mmgC_7.
26. Crotonoyl-CoA <=> (S)-3-Hydroxybutanoyl-CoA. (S)-3-Hydroxybutanoyl-CoA <=> Crotonoyl-CoA + H2O (R03026, EC 4.2.1.17). Catalysed by 3-hydroxyacyl-CoA dehydrogenase / enoyl-CoA hydratase / 3-hydroxybutyryl-CoA epimerase: fadB_1.
27. (S)-3-Hydroxybutanoyl-CoA <=> Acetoacetyl-CoA. (S)-3-Hydroxybutanoyl-CoA + NAD+ <=> Acetoacetyl-CoA + NADH + H+ (R01975, EC 1.1.1.35). Catalysed by 3-hydroxyacyl-CoA dehydrogenase / enoyl-CoA hydratase / 3-hydroxybutyryl-CoA epimerase: fadB_1; 3-hydroxyacyl-CoA dehydrogenase: fadB_2.
28. Acetoacetyl-CoA <=> Acetyl-CoA. 2 Acetyl-CoA <=> CoA + Acetoacetyl-CoA (R00238, EC 2.3.1.16, 2.3.1.9). Catalysed by acetyl-CoA C-acetyltransferase: fadA_1, bktB_1, bktB_2, phbA, thlA, fadA_2.

Further reactions:
* Hexadecanoic acid <=> Palmitoyl-CoA. ATP + Hexadecanoic acid + CoA <=> AMP + Palmitoyl-CoA + Diphosphate (R01280, EC 6.2.1.3). Catalysed by long-chain-fatty-acid---CoA ligase: L63ED372_00001, fadD_1 (L63ED372_00452), L63ED372_00590, fadD_2 (L63ED372_02281), fadD_3 (L63ED372_03155).
* (S)-3-Hydroxybutanoyl-CoA <=> (R)-3-Hydroxybutanoyl-CoA (R03276, EC 5.1.2.3). Catalysed by 3-hydroxyacyl-CoA dehydrogenase / enoyl-CoA hydratase / 3-hydroxybutyryl-CoA epimerase: fadB_1.
* Glutaryl-CoA => Crotonoyl-CoA. Glutaryl-CoA + FAD <=> FADH2 + Crotonoyl-CoA + CO2 (R02487, EC 1.3.8.6). Catalysed by glutaryl-CoA dehydrogenase: mmgC_3 (L63ED372_00885).
* Aldehyde <=> Fatty acid. Aldehyde + NAD+ + H2O <=> Fatty acid + NADH + H+ (R00631, EC 1.2.1.3). Catalysed by aldehyde dehydrogenase (NAD+): puuC_2 (L63ED372_02015).
* Fatty acid => omega-Hydroxy fatty acid. Fatty acid + Oxygen + 2 Reduced rubredoxin + 2 H+ <=> omega-Hydroxy fatty acid + 2 Oxidized rubredoxin + H2O (R01347, EC 1.14.15.3). Catalysed by alkane 1-monooxygenase: alkB (L63ED372_00180).
* Reduced rubredoxin + Alkane => Primary alcohol + Oxidized rubredoxin. Alkane + 2 Reduced rubredoxin + Oxygen + 2 H+ <=> 2 Oxidized rubredoxin + Primary alcohol + H2O (R02281, EC 1.14.15.3). Catalysed by alkane 1-monooxygenase: alkB.

Modules complete in this genome:
* beta-Oxidation, acyl-CoA synthesis (M00086)
* beta-Oxidation (M00087)
